Adenosylcobalamin biosynthesis in Biomaibacter acetigenes

Class: Cofactor biosynthesis. Proteins placed by automatic annotation (unreviewed entries).

Sub-pathway: cob(II)yrinate a,c-diamide from sirohydrochlorin (anaerobic route)
Step 10 of 10: cobyrinate a,c-diamide synthase (glutamine-hydrolyzing) (EC 6.3.5.11). Genes: cbiA (D2962_13955, A0A3G2R7Z1)
  cob(II)yrinate + 2 L-glutamine + 2 ATP + 2 H2O = cob(II)yrinate a,c diamide + 2 L-glutamate + 2 ADP + 2 phosphate + 2 H(+) [RHEA:26289]

Sub-pathway: adenosylcobalamin from cob(II)yrinate a,c-diamide
Step 5 of 7: adenosylcobinamide-phosphate guanylyltransferase (EC 2.7.7.62); adenosylcobinamide kinase (EC 2.7.1.156). Genes: D2962_09955 (A0A3G2RC36)
  adenosylcob(III)inamide phosphate + GTP + H(+) = adenosylcob(III)inamide-GDP + diphosphate [RHEA:22712]
  adenosylcob(III)inamide + GTP = adenosylcob(III)inamide phosphate + GDP + H(+) [RHEA:15765]
  adenosylcob(III)inamide + ATP = adenosylcob(III)inamide phosphate + ADP + H(+) [RHEA:15769]
Step 7 of 7: adenosylcobinamide-GDP ribazoletransferase (EC 2.7.8.26). Genes: cobS (D2962_09935, A0A3G2R660)
  alpha-ribazole 5'-phosphate + adenosylcob(III)inamide-GDP = adenosylcob(III)alamin 5'-phosphate + GMP + H(+) [RHEA:23560]
  alpha-ribazole + adenosylcob(III)inamide-GDP = adenosylcob(III)alamin + GMP + H(+) [RHEA:16049]

Not placed at a step:
Member: threonine-phosphate decarboxylase (EC 4.1.1.81). Genes: D2962_09945 (A0A3G2R678)
  O-phospho-L-threonine + H(+) = (R)-1-aminopropan-2-yl phosphate + CO2 [RHEA:11492]
Other members. Genes: cobD (D2962_09940, A0A3G2R631), cobQ (D2962_10305, A0A3G2R784), cbiC (D2962_13945, A0A3G2R7Q0), cobI (D2962_13925, A0A3G2R7V2), cobM (D2962_13920, A0A3G2R7Y4), cobJ (D2962_13910, A0A3G2R821), cbiE (D2962_13935, A0A3G2R824), cbiN (D2962_13970, A0A3G2R833), cobK (D2962_13905, A0A3G2R948), cbiT (D2962_13930, A0A3G2RA04)
